# Glycine, serine and threonine metabolism - Gemmobacter fulvus
KEGG pathway gfu00260
Organism: Gemmobacter fulvus (Prokaryotes > Bacteria > Alphaproteobacteria > Gemmobacter)
Genes are placed on KEGG's reference pathway by orthology. The organism may not use every step.
Class: Metabolism > Amino acid metabolism

Serine is derived from 3-phospho-D-glycerate, an intermediate of glycolysis, and glycine is derived from serine. Threonine is an essential amino acid, which animals cannot synthesize. In bacteria and plants, threonine is derived from aspartate.

## Serine biosynthesis, glycerate-3P => serine (module M00020, complete in this genome)
Step 1: 3-Phospho-D-glycerate <=> 3-Phosphonooxypyruvate. 3-Phospho-D-glycerate + NAD+ <=> 3-Phosphonooxypyruvate + NADH + H+ (R01513, EC 1.1.1.95). Catalysed by D-3-phosphoglycerate dehydrogenase / 2-oxoglutarate reductase: serA (KM031_07945), KM031_18510.
Step 2: 3-Phosphonooxypyruvate <=> O-Phospho-L-serine. O-Phospho-L-serine + 2-Oxoglutarate <=> 3-Phosphonooxypyruvate + L-Glutamate (R04173, EC 2.6.1.52). Catalysed by phosphoserine aminotransferase: KM031_07940.
Step 3: O-Phospho-L-serine => L-Serine. O-Phospho-L-serine + H2O <=> L-Serine + Orthophosphate (R00582, EC 3.1.3.3). Catalysed by phosphoserine phosphatase: serB (KM031_11025).

## Betaine biosynthesis, choline => betaine (module M00555, complete in this genome)
Step 1: Choline => Betaine aldehyde. Choline + Acceptor <=> Betaine aldehyde + Reduced acceptor (R01025, EC 1.1.99.1). Catalysed by choline dehydrogenase: betA (KM031_14950), betA (KM031_17845).
Step 2: Betaine aldehyde => Betaine. Betaine aldehyde + NAD+ + H2O <=> Betaine + NADH + 2 H+ (R02565, EC 1.2.1.8). Catalysed by betaine-aldehyde dehydrogenase: betB (KM031_14945). Alternatively: Betaine aldehyde + NADP+ + H2O <=> Betaine + NADPH + 2 H+ (R02566, EC 1.2.1.8). Catalysed by betaine-aldehyde dehydrogenase: betB.

## Glycine cleavage system (module M00621, complete in this genome)
Step 1: Glycine + Lipoylprotein <=> [Protein]-S8-aminomethyldihydrolipoyllysine + CO2 (R03425, EC 1.4.4.2). Catalysed by glycine cleavage system P protein (glycine dehydrogenase): gcvP (KM031_05955); glycine cleavage system P protein (glycine dehydrogenase) subunit 1: gcvPA (KM031_20705); glycine cleavage system P protein (glycine dehydrogenase) subunit 2: gcvPB (KM031_20710).
Step 2: [Protein]-S8-aminomethyldihydrolipoyllysine + Tetrahydrofolate <=> Dihydrolipoylprotein + 5,10-Methylenetetrahydrofolate + Ammonia (R04125, EC 2.1.2.10). Catalysed by glycine cleavage system T protein (aminomethyltransferase): gcvT (KM031_05965), KM031_19460.
Step 3: Dihydrolipoylprotein => Lipoylprotein. Dihydrolipoylprotein + NAD+ <=> Lipoylprotein + NADH + H+ (R03815, EC 1.8.1.4). Catalysed by dihydrolipoyl dehydrogenase: lpdA (KM031_01575), lpdA (KM031_13355).
Step 4: From the substrate of step 2: Glycine + Tetrahydrofolate => Ammonia + 5,10-Methylenetetrahydrofolate. Glycine + Tetrahydrofolate + NAD+ <=> 5,10-Methylenetetrahydrofolate + Ammonia + CO2 + NADH + H+ (R01221, EC 1.4.1.27). Catalysed by glycine cleavage system P protein (glycine dehydrogenase): gcvP; glycine cleavage system P protein (glycine dehydrogenase) subunit 1: gcvPA; glycine cleavage system P protein (glycine dehydrogenase) subunit 2: gcvPB; dihydrolipoyl dehydrogenase: lpdA; glycine cleavage system T protein (aminomethyltransferase): gcvT, KM031_19460; glycine cleavage system H protein: gcvH (KM031_05960).

## Threonine biosynthesis, aspartate => homoserine => threonine (module M00018, partly present)
Step 1: L-Aspartate => 4-Phospho-L-aspartate. ATP + L-Aspartate <=> ADP + 4-Phospho-L-aspartate (R00480, EC 2.7.2.4). Catalysed by aspartate kinase: KM031_15650.
Step 2: 4-Phospho-L-aspartate => L-Aspartate 4-semialdehyde. L-Aspartate 4-semialdehyde + Orthophosphate + NADP+ <=> 4-Phospho-L-aspartate + NADPH + H+ (R02291, EC 1.2.1.11). Catalysed by aspartate-semialdehyde dehydrogenase: KM031_08100.
Step 3: L-Aspartate 4-semialdehyde <=> L-Homoserine. L-Homoserine + NAD+ <=> L-Aspartate 4-semialdehyde + NADH + H+ (R01773, EC 1.1.1.3). Catalysed by homoserine dehydrogenase: KM031_04695, KM031_11010. Alternatively: L-Homoserine + NADP+ <=> L-Aspartate 4-semialdehyde + NADPH + H+ (R01775, EC 1.1.1.3). Catalysed by homoserine dehydrogenase: KM031_04695, KM031_11010.
Step 4: L-Homoserine => O-Phospho-L-homoserine. Reaction R01771. No gene is listed for this step.
Step 5: O-Phospho-L-homoserine => L-Threonine. O-Phospho-L-homoserine + H2O <=> L-Threonine + Orthophosphate (R01466, EC 4.2.3.1). Catalysed by threonine synthase: KM031_15610.

## Betaine degradation, bacteria, betaine => pyruvate (module M00975, partly present)
Step 1: Betaine => N,N-Dimethylglycine. Reaction R13016. No gene is listed for this step.
Step 2: N,N-Dimethylglycine => Sarcosine. N,N-Dimethylglycine + Tetrahydrofolate + Electron-transferring flavoprotein <=> Sarcosine + 5,10-Methylenetetrahydrofolate + Reduced electron-transferring flavoprotein (R01565, EC 1.5.8.4). Catalysed by dimethylglycine dehydrogenase: KM031_00015, KM031_00510, KM031_13160.
Step 3: Sarcosine => Glycine. Sarcosine + H2O + Oxygen <=> Glycine + Formaldehyde + Hydrogen peroxide (R00610, EC 1.5.3.1). Catalysed by sarcosine oxidase, subunit alpha: KM031_02705; sarcosine oxidase, subunit beta: KM031_02715; sarcosine oxidase, subunit delta: KM031_02710; sarcosine oxidase, subunit gamma: KM031_02700. Alternatively: Sarcosine + Tetrahydrofolate + Oxygen <=> Glycine + 5,10-Methylenetetrahydrofolate + Hydrogen peroxide (R12967, EC 1.5.3.24). Catalysed by sarcosine oxidase, subunit alpha: KM031_02705; sarcosine oxidase, subunit beta: KM031_02715; sarcosine oxidase, subunit delta: KM031_02710; sarcosine oxidase, subunit gamma: KM031_02700.
Step 4: Glycine <=> L-Serine. 5,10-Methylenetetrahydrofolate + Glycine + H2O <=> Tetrahydrofolate + L-Serine (R00945, EC 2.1.2.1). Catalysed by glycine hydroxymethyltransferase: KM031_06095, KM031_13760.
Step 5: L-Serine => Pyruvate. L-Serine <=> Pyruvate + Ammonia (R00220, EC 4.3.1.17, 4.3.1.19). Catalysed by L-serine dehydratase: KM031_04025; threonine dehydratase: KM031_05260, ilvA (KM031_09875).

## Further reactions
* L-Threonine <=> Glycine. L-Threonine <=> Glycine + Acetaldehyde (R00751, EC 4.1.2.48). Catalysed by threonine aldolase: KM031_14275.
* Glycine <=> L-2-Amino-3-oxobutanoic acid. Acetyl-CoA + Glycine <=> CoA + L-2-Amino-3-oxobutanoic acid (R00371, EC 2.3.1.29). Catalysed by glycine C-acetyltransferase: KM031_14730.
* Aminoacetone => Methylglyoxal. Aminoacetone + H2O + Oxygen <=> Methylglyoxal + Ammonia + Hydrogen peroxide (R02529, EC 1.4.3.21, 1.4.3.4). Catalysed by monoamine oxidase: KM031_06290; primary-amine oxidase: KM031_20730.
* Glycine <=> Glyoxylate. Glycine + 2-Oxoglutarate <=> Glyoxylate + L-Glutamate (R00372, EC 2.6.1.44). Catalysed by alanine-glyoxylate transaminase / serine-glyoxylate transaminase / serine-pyruvate transaminase: KM031_01780, KM031_08960.
* Creatine => Sarcosine. Creatine + H2O <=> Sarcosine + Urea (R01566, EC 3.5.3.3). Catalysed by creatinase: KM031_06700.
* Glycine => 5-Aminolevulinate. Succinyl-CoA + Glycine <=> 5-Aminolevulinate + CoA + CO2 (R00830, EC 2.3.1.37). Catalysed by 5-aminolevulinate synthase: hemA (KM031_01670).
* Glycine <=> L-Allothreonine. L-Allothreonine <=> Glycine + Acetaldehyde (R06171, EC 4.1.2.48). Catalysed by threonine aldolase: KM031_14275.
* L-Threonine => 2-Oxobutanoate. L-Threonine <=> 2-Oxobutanoate + Ammonia (R00996, EC 4.3.1.19). Catalysed by threonine dehydratase: KM031_05260, ilvA.
* L-Threonine => L-2-Amino-3-oxobutanoic acid. L-Threonine + NAD+ <=> L-2-Amino-3-oxobutanoic acid + NADH + H+ (R01465, EC 1.1.1.103). Catalysed by threonine 3-dehydrogenase: tdh (KM031_14735).
* L-Serine <=> Hydroxypyruvate. L-Serine + Pyruvate <=> Hydroxypyruvate + L-Alanine (R00585, EC 2.6.1.51). Catalysed by alanine-glyoxylate transaminase / serine-glyoxylate transaminase / serine-pyruvate transaminase: KM031_01780, KM031_08960.
* L-Serine <=> Glycine. L-Serine + Glyoxylate <=> Hydroxypyruvate + Glycine (R00588, EC 2.6.1.45). Catalysed by alanine-glyoxylate transaminase / serine-glyoxylate transaminase / serine-pyruvate transaminase: KM031_01780, KM031_08960.
* L-Serine => Phosphatidylserine. CDP-diacylglycerol + L-Serine <=> CMP + Phosphatidylserine (R01800, EC 2.7.8.8). Catalysed by CDP-diacylglycerol---serine O-phosphatidyltransferase: KM031_03885.
* L-Serine => L-Tryptophan. L-Serine + Indoleglycerol phosphate <=> L-Tryptophan + D-Glyceraldehyde 3-phosphate + H2O (R02722, EC 4.2.1.20). Catalysed by tryptophan synthase alpha chain: trpA (KM031_13700); tryptophan synthase beta chain: trpB (KM031_13615).
* D-Glycerate <=> Hydroxypyruvate. D-Glycerate + NAD+ <=> Hydroxypyruvate + NADH + H+ (R01388, EC 1.1.1.81). Catalysed by glyoxylate/hydroxypyruvate reductase: KM031_06080, KM031_19555.
* D-Glycerate <=> Hydroxypyruvate. D-Glycerate + NADP+ <=> Hydroxypyruvate + NADPH + H+ (R01392, EC 1.1.1.79, 1.1.1.81). Catalysed by glyoxylate/hydroxypyruvate reductase: KM031_06080, KM031_19555.
* D-Glycerate => 2-Phospho-D-glycerate. D-Glycerate + ATP <=> 2-Phospho-D-glycerate + ADP (R08572, EC 2.7.1.165). Catalysed by glycerate 2-kinase: KM031_08265.
* 2-Phospho-D-glycerate <=> 3-Phospho-D-glycerate (R01518, EC 5.4.2.12). Catalysed by 2,3-bisphosphoglycerate-independent phosphoglycerate mutase: gpmI (KM031_07000).

## Modules complete in this genome
* Serine biosynthesis, glycerate-3P => serine (M00020)
* Betaine biosynthesis, choline => betaine (M00555)
* Glycine cleavage system (M00621)
